One subsystem of Path2Models BMID000000142614, a genome-scale metabolic model of Cryptococcus gattii serotype B (strain WM276 / ATCC MYA-4071): 3 reactions and 6 genes.
The model assigns no subsystems; reactions are grouped by the KEGG pathway of their KEGG reaction, so a group may be only a fragment of its pathway. Arrows are two-way because the pipeline did not curate directions.

reaction | equation | compartment | EC | gene rule | PMID
L-tyrosine:2-oxoglutarate aminotransferase | 2-oxoglutarate + L-tyrosine zwitterion <=> 3-(4-hydroxyphenyl)pyruvate + L-glutamate | intracellular | 2.6.1.1, 2.6.1.5, 2.6.1.57, 2.6.1.9 | CGB_A3370W or CGB_M1170C or CGB_A3330W | -
L-Tyrosine:oxygen oxidoreductase (deaminating) | H(+) + H2O + dioxygen + L-tyrosine zwitterion <=> H(+) + NH4(+) + 3-(4-hydroxyphenyl)pyruvate + hydrogen peroxide | intracellular | 1.4.3.2 | CGB_A3330W or CGB_A3370W or CGB_M1170C | -
4-(2-Aminoethyl)-1,2-benzenediol:oxygen oxidoreductase(deaminating)(flavin-containing) | H2O + dopamine + dioxygen <=> 3,4-dihydroxyphenylacetaldehyde + NH4(+) + hydrogen peroxide | intracellular | 1.4.3.21, 1.4.3.4, 1.4.3.6, 1.4.9.2 | CGB_D1100W or CGB_D2000W or CGB_G5250W | -

Genes: CGB_A3370W, CGB_M1170C, CGB_A3330W, CGB_D1100W, CGB_D2000W, CGB_G5250W

Subsystem: Isoquinoline alkaloid biosynthesis